N(7)-methylguanine-tRNA biosynthesis in Gellertiella hungarica

Class: tRNA modification. Proteins placed by automatic annotation (unreviewed entries).

Member: tRNA (guanine(46)-N(7))-methyltransferase (EC 2.1.1.33). Genes: trmB (GGR23_000994, A0A7W6NK11)
  guanosine(46) in tRNA + S-adenosyl-L-methionine = N(7)-methylguanosine(46) in tRNA + S-adenosyl-L-homocysteine [RHEA:42708]
